MapMan bin: Solute transport > carrier-mediated transport > CPA superfamily > CPA-1 family > proton:lithium/sodium cation antiporter (SOS1)
Species: Populus trichocarpa
Database: MapMan bin assignment (PLAZA 5.0)
Identifier: 24.2.8.1.2
Parent bin: Solute transport > carrier-mediated transport > CPA superfamily > CPA-1 family

Genes assigned to this bin (2):
- LOC18101535 (sodium/hydrogen exchanger 8)
- LOC7462643 (sodium/hydrogen exchanger 7)
